CCL26
Organism: Pan troglodytes

Receptors in cell-cell communication lists:
- CCR1: listed by ConnectomeDB2025; inferred from the human pair; PMID 15039444
- CCR2: listed by ConnectomeDB2025; inferred from the human pair; PMID 15207250
- CCR3: listed by ConnectomeDB2025; inferred from the human pair; PMID 10488147, 15207250, 16339911
- CCR5 (C-C chemokine receptor type 5): listed by ConnectomeDB2025; inferred from the human pair; PMID 15039444
- CX3CR1: listed by ConnectomeDB2025; inferred from the human pair; PMID 20974991, 36790376